Bacillus sp. OK-29

Carbohydrate-active enzymes of this genome, by CAZy family (locus or protein name [GenBank protein]).
Taxonomy ID: 3103135
Lineage: cellular organisms; Bacteria; Bacillati; Bacillota; Bacilli; Caryophanales; Bacillaceae; Bacillus; unclassified Bacillus (in: firmicutes)
Glycoside Hydrolases (GH) in 27 proteins; GlycosylTransferases (GT) in 45 proteins; Polysaccharide Lyases (PL) in 1 proteins; Carbohydrate Esterases (CE) in 11 proteins; Auxiliary Activitys (AA) in 2 proteins; Carbohydrate-Binding Modules (CBM) in 15 proteins

GH4 (1): SY731_26080 (CelF) [WRO17215.1]
GH8 (1): SY731_12995 [WRO19727.1]
GH13 (5): SY731_20235 (MalL) [WRO16151.1]; SY731_05930 [WRO18481.1]; SY731_16985 (AmyS) [WRO15549.1]; SY731_02025 [WRO17800.1]; SY731_03390 (TreC) [WRO18038.1]
GH18 (1): SY731_18405 [WRO15808.1]
GH18+CBM2 (1): SY731_02095 [WRO17814.1]
GH23 (2): SY731_08455 [WRO18943.1]; SY731_28365 [WRO20165.1]
GH25 (3): SY731_16770 [WRO15509.1]; SY731_13620 [WRO19839.1]; SY731_02595 [WRO17905.1]
GH32 (1): SY731_04090 (ScrB) [WRO18148.1]
GH73 (1): SY731_08960 [WRO19027.1]
GH113 (1): SY731_15970 [WRO15362.1]
GH126 (1): SY731_26150 [WRO17229.1]
GH170 (3): SY731_04250 [WRO18176.1]; SY731_04425 [WRO18209.1]; SY731_04280 [WRO18182.1]
GHnc (1): SY731_09680 [WRO19150.1]
GT1 (2): SY731_10225 [WRO19247.1]; SY731_12830 [WRO19697.1]
GT2 (8): SY731_27205 [WRO17425.1]; SY731_08050 [WRO18876.1]; SY731_11110 [WRO19393.1]; SY731_08410 (fragment) [WRO18936.1]; SY731_06190 [WRO18531.1]; SY731_27180 [WRO17421.1]; SY731_06170 [WRO18527.1]; SY731_08435 (fragment) [WRO18940.1]
GT2+GT2 (5): SY731_02685 [WRO17923.1]; SY731_17130 [WRO15574.1]; SY731_14640 [WRO15134.1]; SY731_14620 [WRO15131.1]; SY731_02700 [WRO19862.1]
GT4 (7): SY731_23950 [WRO16847.1]; SY731_07770 (BshA) [WRO18825.1]; SY731_26435 [WRO17281.1]; SY731_27145 [WRO17414.1]; SY731_08055 [WRO18877.1]; SY731_26430 [WRO17280.1]; SY731_26415 (fragment) [WRO17277.1]
GT4+GT4 (1): SY731_26410 [WRO17276.1]
GT5 (1): SY731_24455 (GlgA) [WRO19966.1]
GT26 (2): SY731_13935 [WRO15009.1]; SY731_27140 [WRO17413.1]
GT28 (3): SY731_02715 [WRO17927.1]; SY731_21425 (MurG) [WRO16371.1]; SY731_19355 (MurG) [WRO19933.1]
GT35 (1): SY731_24450 (GlgP) [WRO16939.1]
GT51 (6): SY731_05525 [WRO18408.1]; SY731_07365 [WRO18751.1]; SY731_26915 [WRO17371.1]; SY731_02955 [WRO17957.1]; SY731_07840 [WRO18839.1]; SY731_11445 [WRO19455.1]
GT102 (1): SY731_11115 [WRO19394.1]
GT119 (4): SY731_19895 [WRO16084.1]; SY731_05370 [WRO18379.1]; SY731_20960 [WRO16285.1]; SY731_19360 (SpovE) [WRO15986.1]
GT121 (1): SY731_08045 [WRO18875.1]
GTnc (3): SY731_17110 (fragment) [WRO15570.1]; SY731_26420 [WRO17278.1]; SY731_08420 [WRO18938.1]
PLnc (1): SY731_26405 [WRO17275.1]
CE4 (9): SY731_00810 (PdaB) [WRO17616.1]; SY731_09045 [WRO19042.1]; SY731_18830 [WRO15885.1]; SY731_14270 [WRO15069.1]; SY731_09640 [WRO19143.1]; SY731_02290 (PdaA) [WRO17850.1]; SY731_09705 [WRO19155.1]; SY731_26055 [WRO17210.1]; SY731_17580 (PdaB) [WRO15659.1]
CE9 (1): SY731_20445 (NagA) [WRO19943.1]
CE14 (1): SY731_07765 (Bshb1) [WRO18824.1]
AA10 (1): SY731_13730 [WRO14974.1]
AA10+CBM5 (1): SY731_13565 [WRO19830.1]
CBM34+GH13 (1): SY731_20230 [WRO16150.1]
CBM41+CBM48+GH13 (1): SY731_13255 (PulA) [WRO19770.1]
CBM48+GH13 (1): SY731_24470 (GlgB) [WRO16942.1]
CBM50 (4): SY731_22435 (SpoviD) [WRO16561.1]; SY731_07525 [WRO18779.1]; SY731_22275 (ExsA) [WRO16530.1]; SY731_07490 [WRO18773.1]
CBM50+CBM50 (1): SY731_18590 [WRO15841.1]
CBM50+CBM50+GH18 (1): SY731_17530 [WRO15649.1]
CBM68+CBM48+GH13 (1): SY731_23665 (PulA) [WRO16793.1]
CBM92 (1): SY731_15795 [WRO15332.1]